Organism: Yersinia thracica. Proteins placed by automatic annotation (unreviewed entries).

Sub-pathway: protein N(6)-(lipoyl)lysine from octanoyl-[acyl-carrier-protein]
Step 1 of 2: lipoyl(octanoyl) transferase (EC 2.3.1.181). Genes: lipB (ERS008472_00659, A0A0T9NJE0)
  octanoyl-[ACP] + L-lysyl-[protein] = N(6)-octanoyl-L-lysyl-[protein] + holo-[ACP] + H(+) [RHEA:17665]
Step 2 of 2: lipoyl synthase (EC 2.8.1.8). Genes: lip (ERS008472_00658, A0A0T9NJ42)
  [[Fe-S] cluster scaffold protein carrying a second [4Fe-4S](2+) cluster] + N(6)-octanoyl-L-lysyl-[protein] + 2 oxidized [2Fe-2S]-[ferredoxin] + 2 S-adenosyl-L-methionine + 4 H(+) = [[Fe-S] cluster scaffold protein] + N(6)-[(R)-dihydrolipoyl]-L-lysyl-[protein] + 4 Fe(3+) + 2 hydrogen sulfide + 2 5'-deoxyadenosine + 2 L-methionine + 2 reduced [2Fe-2S]-[ferredoxin] [RHEA:16585]

Pathway: protein lipoylation via endogenous pathway (protein modification) in Yersinia thracica.
